EMBL GEMs Negativicoccus massiliensis AT7: Exchange and demand reactions
Organism: Negativicoccus massiliensis AT7
102 reactions.

Boundary reactions, extracellular space, both ways: H2O; H+; 2-Oxobutanoate; D-Glycerate 2-phosphate; L-Leucine; 3-Oxoadipate; L-alanine-D-glutamate-meso-2,6-diaminoheptanedioate; L-Alanine; Chloride; 6-Phospho-D-gluconate; Acetaldehyde; Phosphate; Riboflavin; Ammonium; Adenine; D-Alanyl-D-alanine; L-Asparagine; L-Cysteine; D-Alanine; L-Glutamine; Glycine; L-Serine; L-Threonine; L-Arginine; N-Acetyl-D-glucosamine(anhydrous)N-Acetylmuramic acid; D Arabinose; Fe3+; L-Lysine; Ornithine; L-Aspartate; Arsenite; Arsenate; Potassium; L-Proline; Benzoate; Calcium; Chorismate; L-Citrulline; Magnesium; Mn2+; Co2+; Zinc; Succinate; Formate; CO2; Cu2+; O2; L-Glutamate; D-Lactate; Deoxyribose; D-Serine; Phosphoethanolamine KDO(2)-lipid (A); Ethanolamine; Fe2+; Folate; Fumarate; Glycerophosphoglycerol; Galactitol; D-Glucosamine 6-phosphate; D-Glucuronate; D-Glyceraldehyde; Glycolate; 4-Amino-4-deoxy-L-arabinose modified core oligosaccharide lipid A (G. metallireducens, variant 1); 4-Amino-4-deoxy-L-arabinose modified core oligosaccharide lipid A (G. metallireducens, variant 2); Guanine; Hydrogen sulfide; L-Histidine; 4-Hydroxyphenylacetate; Hypoxanthine; Taurine; Indole 3 acetaldehyde; L-Idonate; L-Isoleucine; Indole; KDO(2)-lipid IV(A); L-Lactate; D-Mannose 1-phosphate; L-Methionine; Undecaprenyl-diphospho-N-acetylmuramoyl-(N-acetylglucosamine)-L-ala-D-glu-meso-2,6-diaminopimeloyl-D-ala-D-ala; NMN; Nitrite; Nitrate; L Ornithine; Phthiocerol dimycocerosate A (Mtb); (R)-Pantothenate; Propionate (n-C3:0); Putrescine; Sulfate; L-Valine; Raffinose; Ribitol; Spermidine; D-Ribose; Shikimate; Sucrose; Thiamin; Thymine; Uracil; Xanthine; Xanthosine; D-Xylose.
Boundary reactions, cytosol, leaves the system: Siroheme.